L-methionine biosynthesis via de novo pathway in Micromonospora krabiensis

Class: Amino-acid biosynthesis. Proteins placed by automatic annotation (unreviewed entries).

Sub-pathway: L-homoserine from L-aspartate
Step 1 of 3: aspartate kinase (EC 2.7.2.4). Genes: GA0070620_4696 (A0A1C3N963)
  L-aspartate + ATP = 4-phospho-L-aspartate + ADP [RHEA:23776]
Step 2 of 3: aspartate-semialdehyde dehydrogenase (EC 1.2.1.11). Genes: asd (GA0070620_4697, A0A1C3N984), asd (GA0070620_5599, A0A1C3NBN0)
  L-aspartate 4-semialdehyde + phosphate + NADP(+) = 4-phospho-L-aspartate + NADPH + H(+) [RHEA:24284]
Step 3 of 3: homoserine dehydrogenase (EC 1.1.1.3). Genes: GA0070620_5478 (A0A1C3NBB1)
  L-homoserine + NAD(+) = L-aspartate 4-semialdehyde + NADH + H(+) [RHEA:15757]
  L-homoserine + NADP(+) = L-aspartate 4-semialdehyde + NADPH + H(+) [RHEA:15761]

Sub-pathway: L-methionine from L-homocysteine (MetE route)
Step 1 of 1: 5-methyltetrahydropteroyltriglutamate--homocysteine S-methyltransferase (EC 2.1.1.14). Genes: metE (GA0070620_3873, A0A1C3N6X9)
  5-methyltetrahydropteroyltri-L-glutamate + L-homocysteine = tetrahydropteroyltri-L-glutamate + L-methionine [RHEA:21196]

Sub-pathway: L-methionine from L-homocysteine (MetH route)
Step 1 of 1: methionine synthase (EC 2.1.1.13). Genes: GA0070620_1611 (A0A1C3N0N4)
  (6S)-5-methyl-5,6,7,8-tetrahydrofolate + L-homocysteine = (6S)-5,6,7,8-tetrahydrofolate + L-methionine [RHEA:11172]
